Fatty acid synthesis in Leucobacter sp.
Subsystem of Leucobacter sp. isolate H4 (Dengtongchu/Genome-metabolic-model), a genome-scale metabolic model of Leucobacter sp.. It holds 4 reactions and 4 genes.
The model file names no subsystems; reactions are grouped by the subsystem or pathway that their identifiers have in BiGG, VMH, KEGG or MetaCyc, so a group may be only a fragment of its pathway.

- Dodecanoyl-ACP (n-C12:0ACP) + 2 H+ + Malonyl-[acyl-carrier protein] + Nicotinamide adenine dinucleotide phosphate - reduced → Acyl carrier protein + CO2 + H2O + Nicotinamide adenine dinucleotide phosphate + Cis-tetradec-7-enoyl-[acyl-carrier protein] (n-C14:1) in the cytosol. Fatty acid biosynthesis (n-C14:1), encoded by XPP27540_1. MetaNetX MNXR99417.
- Acetyl-CoA + 23 H+ + 8 Malonyl CoA + 16 Nicotinamide adenine dinucleotide phosphate - reduced → 8 CO2 + 9 Coenzyme A + 7 H2O + 16 Nicotinamide adenine dinucleotide phosphate + Octadecanoate (n-C18:0) in the cytosol. B-ketoacyl synthetase (octadecanoate) (EC 2.3.1.41), encoded by (XPP25960_1 and XPP27380_1) or (XPP25820_1 and XPP25960_1 and XPP27380_1). MetaNetX MNXR100911.
- Acetyl-CoA + 22 H+ + 8 Malonyl CoA + 15 Nicotinamide adenine dinucleotide phosphate - reduced → 8 CO2 + 9 Coenzyme A + 7 H2O + 15 Nicotinamide adenine dinucleotide phosphate + Octadecenoate (n-C18:1) in the cytosol. B-ketoacyl synthetase (n-C18:1), encoded by (XPP25960_1 and XPP27380_1) or (XPP25820_1 and XPP25960_1 and XPP27380_1). MetaNetX MNXR100915.
- Acetyl-CoA + 19 H+ + 7 Malonyl CoA + 13 Nicotinamide adenine dinucleotide phosphate - reduced → 7 CO2 + 8 Coenzyme A + 6 H2O + Hexadecenoate (n-C16:1) + 13 Nicotinamide adenine dinucleotide phosphate in the cytosol. B-ketoacyl synthetase (n-C16:1), encoded by (XPP25960_1 and XPP27380_1) or (XPP25820_1 and XPP25960_1 and XPP27380_1). MetaNetX MNXR100923.